# Homologous recombination - Paracoccus methylovorus
KEGG pathway pmeh03440
Organism: Paracoccus methylovorus (Prokaryotes > Bacteria > Alphaproteobacteria > Paracoccus)
Derived from the reference map by orthology, which does not show that the pathway is active here.
Class: Genetic Information Processing > Replication and repair

Genes
- recJ (JWJ88_04035): single-stranded-DNA-specific exonuclease RecJ [K07462; EC 3.1.-.-]
- ssb (JWJ88_14320): single-stranded DNA-binding protein [K03111]
- JWJ88_15640: single-stranded DNA-binding protein [K03111]
- recF (JWJ88_13540): DNA replication/repair protein RecF [K03629]
- recO (JWJ88_13530): DNA repair protein RecO [K03584]
- recR (JWJ88_16685): recombination protein RecR [K06187]
- recA (JWJ88_02165): recombinase RecA [K03553]
- polA (JWJ88_04165): DNA polymerase I [K02335; EC 2.7.7.7]
- ruvA (JWJ88_02525): Holliday junction branch migration protein RuvA [K03550]
- ruvB (JWJ88_02515): Holliday junction branch migration DNA helicase RuvB [K03551; EC 5.6.2.4]
- ruvC (JWJ88_02530): crossover junction endodeoxyribonuclease RuvC [K01159; EC 3.1.21.10]
- recG (JWJ88_04920): ATP-dependent DNA helicase RecG [K03655; EC 5.6.2.4]
- dnaE (JWJ88_18325): DNA polymerase III subunit alpha [K02337; EC 2.7.7.7]
- JWJ88_13545: DNA polymerase III subunit beta [K02338; EC 2.7.7.7]
- JWJ88_16695: DNA polymerase III subunit gamma/tau [K02343; EC 2.7.7.7]
- JWJ88_00215: DNA polymerase III subunit delta [K02340; EC 2.7.7.7]
- JWJ88_07935: DNA polymerase III subunit delta' [K02341; EC 2.7.7.7]
- dnaQ (JWJ88_10930): DNA polymerase III subunit epsilon [K02342; EC 2.7.7.7]
- JWJ88_11475: DNA polymerase III subunit epsilon [K02342; EC 2.7.7.7]
- JWJ88_07575: DNA polymerase III subunit chi [K02339; EC 2.7.7.7]
- JWJ88_01470: primosomal protein N' [K04066; EC 5.6.2.4]
